MapMan bin: Photosynthesis > photophosphorylation > cytochrome b6/f complex > assembly > CCS cytochrome f/c6 maturation system (system II) > assembly factor (Ccs5/CcdA)
Species: Spirodela polyrhiza
Database: MapMan bin assignment (PLAZA 5.0)
Identifier: 1.1.2.9.2.3
Parent bin: Photosynthesis > photophosphorylation > cytochrome b6/f complex > assembly > CCS cytochrome f/c6 maturation system (system II)

Genes assigned to this bin (1):
- Spipo6G0034200
